Organism: Arabidopsis lyrata subsp. lyrata. Proteins placed by automatic annotation (unreviewed entries).

Sub-pathway: 2-dehydro-3-deoxy-D-gluconate from pectin
Step 1 of 5: pectinesterase (EC 3.1.1.11). Genes: ARALYDRAFT_892826 (D7KB19), ARALYDRAFT_892828 (D7KB23), ARALYDRAFT_333607 (D7KBC2), ARALYDRAFT_678143 (D7KED7), ARALYDRAFT_681957 (D7KEW3), ARALYDRAFT_681966 (D7KEX1), ARALYDRAFT_682074 (D7KFY6), ARALYDRAFT_682130 (D7KGT3), ARALYDRAFT_892433 (D7KLC0), ARALYDRAFT_314697 (D7KLC1), ARALYDRAFT_471293 (D7KMG1), ARALYDRAFT_680114 (D7KMQ1), ARALYDRAFT_675858 (D7KRT9), ARALYDRAFT_480819 (D7L1X4), ARALYDRAFT_318218 (D7L332), ARALYDRAFT_478847 (D7L333), ARALYDRAFT_477851 (D7L3W6), ARALYDRAFT_896648 (D7L3W7), ARALYDRAFT_477852 (D7L3W8), ARALYDRAFT_673421 (D7L483), ARALYDRAFT_478002 (D7L602), ARALYDRAFT_479173 (D7L6A5), ARALYDRAFT_899938 (D7L703), ARALYDRAFT_341207 (D7L925), ARALYDRAFT_478407 (D7L926), ARALYDRAFT_320010 (D7LBW7), ARALYDRAFT_670486 (D7LCG8), ARALYDRAFT_481501 (D7LDI1), ARALYDRAFT_320434 (D7LDI2), ARALYDRAFT_483877 (D7LFY1), ARALYDRAFT_483936 (D7LGP3), ARALYDRAFT_902790 (D7LJ66), ARALYDRAFT_482653 (D7LJ68), ARALYDRAFT_483407 (D7LJX2), ARALYDRAFT_905425 (D7LM90), ARALYDRAFT_905963 (D7LND0), ARALYDRAFT_905199 (D7LNT6), ARALYDRAFT_486545 (D7LRT8), ARALYDRAFT_485280 (D7LSF8), ARALYDRAFT_486726 (D7LSU7), ARALYDRAFT_907399 (D7LW97), ARALYDRAFT_487283 (D7LY79), ARALYDRAFT_487284 (D7LY80), ARALYDRAFT_661748 (D7LYJ4), ARALYDRAFT_488866 (D7LZB2), ARALYDRAFT_326467 (D7M053), ARALYDRAFT_325521 (D7M270), ARALYDRAFT_490338 (D7M422), ARALYDRAFT_911989 (D7M424), ARALYDRAFT_663703 (D7M425), ARALYDRAFT_489513 (D7M5D6), ARALYDRAFT_910790 (D7M5G9), ARALYDRAFT_663939 (D7M5R9), ARALYDRAFT_353497 (D7M8T0), ARALYDRAFT_656700 (D7M985), ARALYDRAFT_658598 (D7MAA0), ARALYDRAFT_494979 (D7MN89), ARALYDRAFT_494222 (D7MP41), ARALYDRAFT_357390 (D7MR13), ARALYDRAFT_918184 (D7MR14), ARALYDRAFT_919784 (D7MRW1), ARALYDRAFT_495409 (D7MSX8)
  [(1->4)-alpha-D-galacturonosyl methyl ester](n) + n H2O = [(1->4)-alpha-D-galacturonosyl](n) + n methanol + n H(+) [RHEA:22380]

Not placed at a step:
Other members. Genes: ARALYDRAFT_471616 (D7KBK0), ARALYDRAFT_681756 (D7KC04), ARALYDRAFT_887643 (D7KE67), ARALYDRAFT_680782 (D7KET3), ARALYDRAFT_888440 (D7KMD9), ARALYDRAFT_312221 (D7KN70), ARALYDRAFT_675862 (D7KRU3), ARALYDRAFT_475879 (D7KVN7), ARALYDRAFT_898810 (D7L2K2), ARALYDRAFT_897699 (D7L331), ARALYDRAFT_898940 (D7L467), ARALYDRAFT_899063 (D7L573), ARALYDRAFT_478021 (D7L622), ARALYDRAFT_478272 (D7L898), ARALYDRAFT_477401 (D7LAH3), ARALYDRAFT_669453 (D7LJ64), ARALYDRAFT_664577 (D7LPG2), ARALYDRAFT_484177 (D7LQ55), ARALYDRAFT_485694 (D7LUF5), ARALYDRAFT_485907 (D7LUZ0), ARALYDRAFT_485935 (D7LV13), ARALYDRAFT_487211 (D7LXH4), ARALYDRAFT_325356 (D7M0I6), ARALYDRAFT_487573 (D7M0I7), ARALYDRAFT_487574 (D7M0I8), ARALYDRAFT_487738 (D7M222), ARALYDRAFT_488352 (D7M6R5), ARALYDRAFT_492665 (D7ME84), ARALYDRAFT_492364 (D7MGM9), ARALYDRAFT_355442 (D7MHC0), ARALYDRAFT_495646 (D7MKJ3), ARALYDRAFT_495658 (D7MKK6), ARALYDRAFT_358371 (D7MKL4), ARALYDRAFT_494953 (D7MMN8), ARALYDRAFT_496502 (D7MNF9), ARALYDRAFT_333008 (D7MVC0), ARALYDRAFT_920857 (D7MW43), ARALYDRAFT_655372 (D7MWL8)

Pathway: pectin degradation (glycan metabolism) in Arabidopsis lyrata subsp. lyrata.
